Tetrahydrofolate biosynthesis in Corallococcus carmarthensis

Class: Cofactor biosynthesis. Proteins placed by automatic annotation (unreviewed entries).

Sub-pathway: 7,8-dihydrofolate from 2-amino-4-hydroxy-6-hydroxymethyl-7,8-dihydropteridine diphosphate and 4-aminobenzoate
Step 2 of 2: tetrahydrofolate synthase (EC 6.3.2.17); dihydrofolate synthase (EC 6.3.2.12). Genes: D7X32_37015 (A0A3A8JK92)
  (6S)-5,6,7,8-tetrahydrofolyl-(gamma-L-Glu)(n) + L-glutamate + ATP = (6S)-5,6,7,8-tetrahydrofolyl-(gamma-L-Glu)(n+1) + ADP + phosphate + H(+) [RHEA:10580]
  7,8-dihydropteroate + L-glutamate + ATP = 7,8-dihydrofolate + ADP + phosphate + H(+) [RHEA:23584]
  (6R)-5,10-methylenetetrahydrofolyl-(gamma-L-Glu)(n) + L-glutamate + ATP = (6R)-5,10-methylenetetrahydrofolyl-(gamma-L-Glu)(n+1) + ADP + phosphate + H(+) [RHEA:51912]
  10-formyltetrahydrofolyl-(gamma-L-Glu)(n) + L-glutamate + ATP = 10-formyltetrahydrofolyl-(gamma-L-Glu)(n+1) + ADP + phosphate + H(+) [RHEA:51904]

Sub-pathway: 5,6,7,8-tetrahydrofolate from 7,8-dihydrofolate
Step 1 of 1: dihydrofolate reductase (EC 1.5.1.3). Genes: D7X32_24375 (A0A3A8JW53)
  (6S)-5,6,7,8-tetrahydrofolate + NADP(+) = 7,8-dihydrofolate + NADPH + H(+) [RHEA:15009]

Not placed at a step:
Other members. Genes: folK (D7X32_41295, A0A3A8JSK7)
